MapMan bin: RNA processing > pre-RNA splicing > U2-type-intron-specific major spliceosome > U2 small nuclear ribonucleoprotein particle (snRNP) > pre-mRNA splicing factor (SFPS/DRT111)
Species: Glycine max
Database: MapMan bin assignment (MapMan store resource 533)
Identifier: 16.1.1.2.7
Parent bin: RNA processing > pre-RNA splicing > U2-type-intron-specific major spliceosome > U2 small nuclear ribonucleoprotein particle (snRNP)

Genes assigned to this bin (2):
- LOC100800998 (DNA-damage-repair/toleration protein DRT111, chloroplastic)
- LOC100805487 (DNA-damage-repair/toleration protein DRT111, chloroplastic)
